One subsystem of AGORA2 Acinetobacter baumannii AB31, a genome-scale metabolic model of Acinetobacter baumannii AB31, version 2.01: 5 reactions and 4 genes.

- L-Arabinonate <-> 2-Dehydro-3-deoxy-L-pentonate + H2O in the cytosol. L-Arabinonate hydro-lyase (EC 4.2.1.25), encoded by Acinetobacter_baumannii_AB31__.RAST.CDS.812. MetaNetX MNXR7632.
- D-Galactarate -> 5-Dehydro-4-deoxy-D-glucarate + H2O in the cytosol. galactarate dehydratase (EC 4.2.1.42), encoded by Acinetobacter_baumannii_AB31__.RAST.CDS.1452. MetaNetX MNXR2498.
- 5-Dehydro-4-deoxy-D-glucarate + H+ -> 2,5-Dioxopentanoate + CO2 + H2O in the cytosol. 5-Dehydro-4-deoxy-D-glucarate hydro-lyase (decarboxylating), irreversible, encoded by Acinetobacter_baumannii_AB31__.RAST.CDS.1455.
- D-glucarate(2-) -> 5-Dehydro-4-deoxy-D-glucarate + H2O in the cytosol. glucarate dehydratase (EC 4.2.1.40), encoded by Acinetobacter_baumannii_AB31__.RAST.CDS.1454. MetaNetX MNXR2675.
- D-glucarate(2-) -> 2-Dehydro-3-deoxy-D-glucarate + H2O in the cytosol. D-glucarate hydro-lyase (EC 4.2.1.40), encoded by Acinetobacter_baumannii_AB31__.RAST.CDS.1454. MetaNetX MNXR17798.

Genes: Acinetobacter_baumannii_AB31__.RAST.CDS.812, Acinetobacter_baumannii_AB31__.RAST.CDS.1455, Acinetobacter_baumannii_AB31__.RAST.CDS.1452, Acinetobacter_baumannii_AB31__.RAST.CDS.1454

Subsystem: Ascorbate and aldarate metabolism